A KEGG organism pathway
Organism: Methanosarcina siciliae C2J (Prokaryotes > Archaea > Methanobacteriota > Methanosarcina)
Derived from the reference map by orthology, which does not show that the pathway is active here.

[Reaction sequence 1]
(1) L-Glutamate => N-Acetyl-L-glutamate. Acetyl-CoA + L-Glutamate <=> CoA + N-Acetyl-L-glutamate (R00259, EC 2.3.1.1). Catalysed by amino-acid N-acetyltransferase: MSSAC_0225, MSSAC_4033; glutamate N-acetyltransferase / amino-acid N-acetyltransferase: MSSAC_3158.
(2) N-Acetyl-L-glutamate => N-Acetyl-L-glutamate 5-phosphate. ATP + N-Acetyl-L-glutamate <=> ADP + N-Acetyl-L-glutamate 5-phosphate (R02649, EC 2.7.2.8). Catalysed by acetylglutamate kinase: MSSAC_4284.
(3) N-Acetyl-L-glutamate 5-phosphate => N-Acetyl-L-glutamate 5-semialdehyde. N-Acetyl-L-glutamate 5-semialdehyde + Orthophosphate + NADP+ <=> N-Acetyl-L-glutamate 5-phosphate + NADPH + H+ (R03443, EC 1.2.1.38). Catalysed by N-acetyl-gamma-glutamyl-phosphate reductase: MSSAC_3160.
(4) N-Acetyl-L-glutamate 5-semialdehyde => N-Acetylornithine. N-Acetylornithine + 2-Oxoglutarate <=> N-Acetyl-L-glutamate 5-semialdehyde + L-Glutamate (R02283, EC 2.6.1.11). Catalysed by acetylornithine/N-succinyldiaminopimelate aminotransferase: MSSAC_0097, MSSAC_4391.
(5) N-Acetylornithine <=> L-Ornithine. N-Acetylornithine + L-Glutamate <=> L-Ornithine + N-Acetyl-L-glutamate (R02282, EC 2.3.1.35). Catalysed by glutamate N-acetyltransferase / amino-acid N-acetyltransferase: MSSAC_3158.

[Reaction sequence 2]
(1) Carbamoyl phosphate + L-Ornithine => L-Citrulline. Carbamoyl phosphate + L-Ornithine <=> Orthophosphate + L-Citrulline (R01398, EC 2.1.3.3). Catalysed by ornithine carbamoyltransferase: MSSAC_1613.
(2) L-Citrulline + L-Aspartate => N-(L-Arginino)succinate. ATP + L-Citrulline + L-Aspartate <=> AMP + Diphosphate + N-(L-Arginino)succinate (R01954, EC 6.3.4.5). Catalysed by argininosuccinate synthase: MSSAC_1866.
(3) N-(L-Arginino)succinate => L-Arginine + Fumarate. N-(L-Arginino)succinate <=> Fumarate + L-Arginine (R01086, EC 4.3.2.1). Catalysed by argininosuccinate lyase: MSSAC_1899.

[Reaction sequence 3 (genes listed for only part of it)]
(1) Ammonia => L-Glutamine. ATP + L-Glutamate + Ammonia <=> ADP + Orthophosphate + L-Glutamine (R00253, EC 6.3.1.2). Catalysed by glutamine synthetase: MSSAC_1588, MSSAC_3868.
(2) L-Glutamine => Carbamoyl phosphate. 2 ATP + L-Glutamine + HCO3- + H2O <=> 2 ADP + Orthophosphate + L-Glutamate + Carbamoyl phosphate (R00575, EC 6.3.5.5). Catalysed by carbamoyl-phosphate synthase large subunit: MSSAC_1865; carbamoyl-phosphate synthase small subunit: MSSAC_1864.
(3) Carbamoyl phosphate => L-Citrulline. Reaction R01398 (MSSAC_1613), as in step 1 of reaction sequence 2.
(4) L-Citrulline => N-(L-Arginino)succinate. Reaction R01954 (MSSAC_1866), as in step 2 of reaction sequence 2.
(5) N-(L-Arginino)succinate => L-Arginine. Reaction R01086 (MSSAC_1899), as in step 3 of reaction sequence 2.
(6) L-Arginine => CO2 + Ammonia. Reaction R13308. No gene is listed for this step.

[Further reactions]
  L-Glutamate <=> Ammonia. L-Glutamate + NAD+ + H2O <=> 2-Oxoglutarate + Ammonia + NADH + H+ (R00243, EC 1.4.1.3). Catalysed by glutamate dehydrogenase (NAD(P)+): MSSAC_1120.
  L-Glutamate <=> Ammonia. L-Glutamate + NADP+ + H2O <=> 2-Oxoglutarate + Ammonia + NADPH + H+ (R00248, EC 1.4.1.3). Catalysed by glutamate dehydrogenase (NAD(P)+): MSSAC_1120.
  L-Arginine <=> L-Citrulline. L-Arginine + H2O <=> L-Citrulline + Ammonia (R00552, EC 3.5.3.6). Catalysed by arginine deiminase: MSSAC_0731.
  L-Glutamine => Ammonia. L-Glutamine + H2O <=> L-Glutamate + Ammonia (R00256, EC 3.5.1.2, 6.3.5.5). Catalysed by carbamoyl-phosphate synthase large subunit: MSSAC_1865; carbamoyl-phosphate synthase small subunit: MSSAC_1864; phosphoribosylformylglycinamidine synthase subunit PurQ / glutaminase: MSSAC_2204.
  2-Oxoglutarate => L-Glutamate. L-Aspartate + 2-Oxoglutarate <=> Oxaloacetate + L-Glutamate (R00355, EC 2.6.1.1). Catalysed by aspartate aminotransferase: MSSAC_1391, MSSAC_2173.

Name of this pathway: Arginine biosynthesis - Methanosarcina siciliae C2J
KEGG pathway msj00220
Class: Metabolism > Amino acid metabolism

[Modules complete in this genome]
  Ornithine biosynthesis, glutamate => ornithine (M00028)
  Arginine biosynthesis, ornithine => arginine (M00844)
